# Porphyrin metabolism - Thermocrinis albus
KEGG pathway tal00860
Organism: Thermocrinis albus (Prokaryotes > Bacteria > Aquificota > Thermocrinis)
Derived from the reference map by orthology, which does not show that the pathway is active here.
Class: Metabolism > Metabolism of cofactors and vitamins

Porphyrins are a group of chemical compounds with the backbone ring structure consisting of four linked pyrrole units. Metal complexes of porphyrins, as well as those of corrinoids with the one-carbon shorter ring structure, play important biological roles. They include iron-containing heme, magnesium-containing chlorophyll, nickel-containing coenzyme F430 and cobalt-containing cobamide (such as vitamin B12 coenzyme) as shown in this map.

Heme biosynthesis, plants and bacteria, glutamate => heme (module M00121, partly present):
1) L-Glutamate => L-Glutamyl-tRNA(Glu). Reaction R05578. No gene is listed for this step.
2) L-Glutamyl-tRNA(Glu) => (S)-4-Amino-5-oxopentanoate. L-Glutamyl-tRNA(Glu) + NADPH + H+ <=> (S)-4-Amino-5-oxopentanoate + tRNA(Glu) + NADP+ (R04109, EC 1.2.1.70). Catalysed by glutamyl-tRNA reductase: Thal_1359.
3) (S)-4-Amino-5-oxopentanoate => 5-Aminolevulinate. 5-Aminolevulinate <=> (S)-4-Amino-5-oxopentanoate (R02272, EC 5.4.3.8). Catalysed by glutamate-1-semialdehyde 2,1-aminomutase: Thal_0469.
4) 5-Aminolevulinate => Porphobilinogen. 2 5-Aminolevulinate <=> Porphobilinogen + 2 H2O (R00036, EC 4.2.1.24). Catalysed by porphobilinogen synthase: Thal_1004.
5) Porphobilinogen => Hydroxymethylbilane. 4 Porphobilinogen + H2O <=> Hydroxymethylbilane + 4 Ammonia (R00084, EC 2.5.1.61). Catalysed by hydroxymethylbilane synthase: Thal_0245.
6) Hydroxymethylbilane => Uroporphyrinogen III. Hydroxymethylbilane <=> Uroporphyrinogen III + H2O (R03165, EC 4.2.1.75). Catalysed by uroporphyrinogen-III synthase: Thal_0695, Thal_1317.
7) Uroporphyrinogen III => Coproporphyrinogen III. Uroporphyrinogen III <=> Coproporphyrinogen III + 4 CO2 (R03197, EC 4.1.1.37). Catalysed by uroporphyrinogen decarboxylase: Thal_0544.
8) Coproporphyrinogen III => Protoporphyrinogen IX. Coproporphyrinogen III + 2 S-Adenosyl-L-methionine <=> Protoporphyrinogen IX + 2 CO2 + 2 L-Methionine + 2 5'-Deoxyadenosine (R06895, EC 1.3.98.3). Catalysed by oxygen-independent coproporphyrinogen III oxidase: Thal_1002.
9) Protoporphyrinogen IX => Protoporphyrin. Protoporphyrinogen IX + 3 Oxygen <=> Protoporphyrin + 3 Hydrogen peroxide (R03222, EC 1.3.3.4). Catalysed by protoporphyrinogen/coproporphyrinogen III oxidase: Thal_1281.
10) Protoporphyrin => Heme. Protoporphyrin + Fe2+ <=> Heme + 2 H+ (R00310, EC 4.98.1.1). Catalysed by protoporphyrin/coproporphyrin ferrochelatase: Thal_0974.

Heme biosynthesis, bacteria, glutamyl-tRNA => coproporphyrin III => heme (module M00926, partly present):
1) L-Glutamyl-tRNA(Glu) => (S)-4-Amino-5-oxopentanoate. Reaction R04109 (Thal_1359), as in step 2 of module M00121.
2) (S)-4-Amino-5-oxopentanoate => 5-Aminolevulinate. Reaction R02272 (Thal_0469), as in step 3 of module M00121.
3) 5-Aminolevulinate => Porphobilinogen. Reaction R00036 (Thal_1004), as in step 4 of module M00121.
4) Porphobilinogen => Hydroxymethylbilane. Reaction R00084 (Thal_0245), as in step 5 of module M00121.
5) Hydroxymethylbilane => Uroporphyrinogen III. Reaction R03165 (Thal_0695, Thal_1317), as in step 6 of module M00121.
6) Uroporphyrinogen III => Coproporphyrinogen III. Reaction R03197 (Thal_0544), as in step 7 of module M00121.
7) Coproporphyrinogen III => Coproporphyrin III. Coproporphyrinogen III + 3 Oxygen <=> Coproporphyrin III + 3 Hydrogen peroxide (R04178, EC 1.3.3.15). Catalysed by protoporphyrinogen/coproporphyrinogen III oxidase: Thal_1281.
8) Coproporphyrin III => Fe-coproporphyrin III. Fe-coproporphyrin III + 2 H+ <=> Coproporphyrin III + Fe2+ (R11329, EC 4.99.1.9). Catalysed by protoporphyrin/coproporphyrin ferrochelatase: Thal_0974.
9) Fe-coproporphyrin III => Heme. Reaction R11522. No gene is listed for this step.

Siroheme biosynthesis, glutamyl-tRNA => siroheme (module M00846, partly present):
1) L-Glutamyl-tRNA(Glu) => (S)-4-Amino-5-oxopentanoate. Reaction R04109 (Thal_1359), as in step 2 of module M00121.
2) (S)-4-Amino-5-oxopentanoate => 5-Aminolevulinate. Reaction R02272 (Thal_0469), as in step 3 of module M00121.
3) 5-Aminolevulinate => Porphobilinogen. Reaction R00036 (Thal_1004), as in step 4 of module M00121.
4) Porphobilinogen => Hydroxymethylbilane. Reaction R00084 (Thal_0245), as in step 5 of module M00121.
5) Hydroxymethylbilane => Uroporphyrinogen III. Reaction R03165 (Thal_0695, Thal_1317), as in step 6 of module M00121.
6) Uroporphyrinogen III => Precorrin 2. 2 S-Adenosyl-L-methionine + Uroporphyrinogen III <=> 2 S-Adenosyl-L-homocysteine + Precorrin 2 (R03194, EC 2.1.1.107). Catalysed by uroporphyrin-III C-methyltransferase: Thal_1114, Thal_1316.
7) Precorrin 2 => Sirohydrochlorin. Precorrin 2 + NAD+ <=> Sirohydrochlorin + NADH + H+ (R03947, EC 1.3.1.76). Catalysed by precorrin-2 dehydrogenase: Thal_1555.
8) Sirohydrochlorin => Siroheme. Reaction R02864. No gene is listed for this step.

Further reactions:
Uroporphyrinogen I => Coproporphyrinogen I. Uroporphyrinogen I <=> Coproporphyrinogen I + 4 CO2 (R04972, EC 4.1.1.37). Catalysed by uroporphyrinogen decarboxylase: Thal_0544.
Fe2+ => Fe3+. Oxygen + 4 Fe2+ + 4 H+ <=> 4 Fe3+ + 2 H2O (R00078, EC 1.16.3.1). Catalysed by bacterioferritin: Thal_1231.
Heme => Heme O. Heme + H2O + trans,trans-Farnesyl diphosphate <=> Heme O + Diphosphate (R07411, EC 2.5.1.141). Catalysed by heme o synthase: Thal_1479.
Heme O => Heme A. Heme O + H2O + 2 Acceptor <=> Heme A + 2 Reduced acceptor (R07412, EC 1.17.99.9). Catalysed by heme a synthase: Thal_1478.
